Clusters of the STRING functional association network
Organism: Aspergillus sclerotialis
Each line gives the genes, then the name.

PHISCL_10393 (Zinc finger protein ZPR1); PHISCL_09804 (Survival factor 1); PHISCL_10410 (C2H2 finger domain protein); PHISCL_08933 (Uncharacterized protein); PHISCL_08441 (Uncharacterized protein); PHISCL_08380 (Uncharacterized protein); PHISCL_06774 (Transcription factor); PHISCL_06705 (Uncharacterized protein); PHISCL_05219 (Beta-N-acetylglucosaminidase); PHISCL_05974 (Uncharacterized protein); PHISCL_04719 (Oxidation resistance protein 1); PHISCL_08440 (Peptidase A1 domain-containing protein); PHISCL_03689 (Zinc finger protein ZPR1); PHISCL_02205 (DUF821 domain protein); PHISCL_05027 (UDP-N-acetylglucosaminyltransferase); PHISCL_06148 (DUF821 domain protein); PHISCL_05319 (DUF821 domain protein) -> Mixed, incl. Protein O-GlcNAc transferase activity, and Xylosyltransferase activity
PHISCL_10410 (C2H2 finger domain protein); PHISCL_08933 (Uncharacterized protein); PHISCL_08441 (Uncharacterized protein); PHISCL_08380 (Uncharacterized protein); PHISCL_06774 (Transcription factor); PHISCL_06705 (Uncharacterized protein); PHISCL_05219 (Beta-N-acetylglucosaminidase); PHISCL_05974 (Uncharacterized protein); PHISCL_02205 (DUF821 domain protein); PHISCL_05027 (UDP-N-acetylglucosaminyltransferase); PHISCL_06148 (DUF821 domain protein); PHISCL_05319 (DUF821 domain protein) -> Mixed, incl. Protein O-GlcNAc transferase activity, and Xylosyltransferase activity
PHISCL_10410 (C2H2 finger domain protein); PHISCL_08933 (Uncharacterized protein); PHISCL_08441 (Uncharacterized protein); PHISCL_06774 (Transcription factor); PHISCL_05219 (Beta-N-acetylglucosaminidase); PHISCL_05974 (Uncharacterized protein); PHISCL_05027 (UDP-N-acetylglucosaminyltransferase) -> Protein O-GlcNAc transferase activity, and Choline transporter-like
PHISCL_10623 (Uncharacterized protein); PHISCL_10840 (Arsenic resistance protein ArsH); PHISCL_09637 (SMR domain-containing protein); PHISCL_09662 (Cell polarity protein); PHISCL_09890 (COPI-coated vesicle protein); PHISCL_09841 (D-aminoacyl-tRNA deacylase); PHISCL_08382 (YdiU domain protein); PHISCL_09214 (Formate dehydrogenase); PHISCL_07259 (Macro domain-containing protein); PHISCL_07678 (CAP-Gly domain-containing protein); PHISCL_07033 (Cell wall biogenesis protein); PHISCL_07260 (MIF domain protein); PHISCL_06504 (Uncharacterized protein); PHISCL_06503 (Tubulin-specific chaperone c); PHISCL_07533 (DUF3074 domain-containing protein); PHISCL_09283 (Cell wall biogenesis protein); PHISCL_09064 (Avl9 protein); PHISCL_05081 (Metallopeptidase MepB); PHISCL_09065 (Avl9 protein); PHISCL_03250 (DUF4484 domain-containing protein); PHISCL_08405 (DUF3074 domain-containing protein); PHISCL_03372 (Kynurenine formamidase); PHISCL_07344 (Pyroglutamyl peptidase type I); PHISCL_03322 (Uncharacterized protein); PHISCL_03295 (Uncharacterized protein); PHISCL_04603 (GTPase binding protein Rid1); PHISCL_00563 (KH domain protein); PHISCL_01405 (Tubulin-specific chaperone A); PHISCL_01504 (Endo-1,34-beta-glucanase); PHISCL_03411 (Cofactor D) -> Mixed, incl. Tubulin complex assembly, and MTH1187/YkoF-like
PHISCL_09662 (Cell polarity protein); PHISCL_09841 (D-aminoacyl-tRNA deacylase); PHISCL_09214 (Formate dehydrogenase); PHISCL_07259 (Macro domain-containing protein); PHISCL_07678 (CAP-Gly domain-containing protein); PHISCL_07260 (MIF domain protein); PHISCL_06504 (Uncharacterized protein); PHISCL_06503 (Tubulin-specific chaperone c); PHISCL_07533 (DUF3074 domain-containing protein); PHISCL_09064 (Avl9 protein); PHISCL_05081 (Metallopeptidase MepB); PHISCL_09065 (Avl9 protein); PHISCL_08405 (DUF3074 domain-containing protein); PHISCL_03372 (Kynurenine formamidase); PHISCL_03322 (Uncharacterized protein); PHISCL_03295 (Uncharacterized protein); PHISCL_04603 (GTPase binding protein Rid1); PHISCL_00563 (KH domain protein); PHISCL_01405 (Tubulin-specific chaperone A); PHISCL_01504 (Endo-1,34-beta-glucanase); PHISCL_03411 (Cofactor D) -> Mixed, incl. Post-chaperonin tubulin folding pathway, and AVL9/DENND6 domain
PHISCL_09662 (Cell polarity protein); PHISCL_09214 (Formate dehydrogenase); PHISCL_07678 (CAP-Gly domain-containing protein); PHISCL_06504 (Uncharacterized protein); PHISCL_06503 (Tubulin-specific chaperone c); PHISCL_05081 (Metallopeptidase MepB); PHISCL_03372 (Kynurenine formamidase); PHISCL_03322 (Uncharacterized protein); PHISCL_01405 (Tubulin-specific chaperone A); PHISCL_01504 (Endo-1,34-beta-glucanase); PHISCL_03411 (Cofactor D) -> Post-chaperonin tubulin folding pathway, and Peptidase M3A/M3B
PHISCL_09662 (Cell polarity protein); PHISCL_07678 (CAP-Gly domain-containing protein); PHISCL_06503 (Tubulin-specific chaperone c); PHISCL_01405 (Tubulin-specific chaperone A); PHISCL_01504 (Endo-1,34-beta-glucanase); PHISCL_03411 (Cofactor D) -> Post-chaperonin tubulin folding pathway
PHISCL_09841 (D-aminoacyl-tRNA deacylase); PHISCL_07259 (Macro domain-containing protein); PHISCL_07260 (MIF domain protein); PHISCL_07533 (DUF3074 domain-containing protein); PHISCL_09064 (Avl9 protein); PHISCL_09065 (Avl9 protein); PHISCL_08405 (DUF3074 domain-containing protein); PHISCL_00563 (KH domain protein) -> Mixed, incl. AVL9/DENND6 domain, and Protein de-ADP-ribosylation
PHISCL_10623 (Uncharacterized protein); PHISCL_10840 (Arsenic resistance protein ArsH); PHISCL_09637 (SMR domain-containing protein); PHISCL_09890 (COPI-coated vesicle protein); PHISCL_03250 (DUF4484 domain-containing protein) -> Mixed, incl. Smr domain, and Integral component of Golgi membrane
PHISCL_10610 (Uncharacterized protein); PHISCL_10044 (Uncharacterized protein); PHISCL_09704 (Uncharacterized protein); PHISCL_09237 (Uncharacterized protein); PHISCL_09235 (Lysophospholipase); PHISCL_09100 (Permease); PHISCL_08684 (Uncharacterized protein); PHISCL_08000 (Uncharacterized protein); PHISCL_07381 (Uncharacterized protein); PHISCL_07248 (Fringe); PHISCL_07099 (C3HC4 finger protein); PHISCL_06195 (Malate L-lactate dehydrogenase); PHISCL_10662 (Lysophospholipase); PHISCL_05364 (Uncharacterized protein); PHISCL_03692 (Queuosine salvage protein); PHISCL_07120 (Uncharacterized protein); PHISCL_09151 (Permease); PHISCL_03064 (WD domain, G-beta repeat protein); PHISCL_01907 (PAF acetylhydrolase family protein); PHISCL_05452 (Permease); PHISCL_01325 (Aromatic ring-opening dioxygenase); PHISCL_00264 (Zinc finger protein); PHISCL_04730 (RTA1 domain protein); PHISCL_00926 (Glyoxalase/Bleomycin resistance protein/Dioxygenase superfamily) -> Mixed, incl. Uracil/uridine/allantoin permease, and COPI-independent Golgi-to-ER retrograde traffic
PHISCL_10610 (Uncharacterized protein); PHISCL_10044 (Uncharacterized protein); PHISCL_09235 (Lysophospholipase); PHISCL_07381 (Uncharacterized protein); PHISCL_07248 (Fringe); PHISCL_07099 (C3HC4 finger protein); PHISCL_10662 (Lysophospholipase); PHISCL_03064 (WD domain, G-beta repeat protein); PHISCL_01907 (PAF acetylhydrolase family protein); PHISCL_00264 (Zinc finger protein); PHISCL_04730 (RTA1 domain protein) -> COPI-independent Golgi-to-ER retrograde traffic, and 1-alkyl-2-acetylglycerophosphocholine esterase activity
PHISCL_10044 (Uncharacterized protein); PHISCL_09235 (Lysophospholipase); PHISCL_07381 (Uncharacterized protein); PHISCL_07248 (Fringe); PHISCL_03064 (WD domain, G-beta repeat protein); PHISCL_01907 (PAF acetylhydrolase family protein) -> Protein of unknown function DUF5102, and 1-alkyl-2-acetylglycerophosphocholine esterase activity
PHISCL_09704 (Uncharacterized protein); PHISCL_09237 (Uncharacterized protein); PHISCL_08684 (Uncharacterized protein); PHISCL_06195 (Malate L-lactate dehydrogenase); PHISCL_05364 (Uncharacterized protein); PHISCL_03692 (Queuosine salvage protein); PHISCL_07120 (Uncharacterized protein); PHISCL_09151 (Permease); PHISCL_01325 (Aromatic ring-opening dioxygenase); PHISCL_00926 (Glyoxalase/Bleomycin resistance protein/Dioxygenase superfamily) -> Mixed, incl. Uracil/uridine/allantoin permease, and Allantoin metabolic process
PHISCL_10534 (G1 S-specific cyclin); PHISCL_10453 (WD domain-containing protein); PHISCL_10075 (ZnF_C2H2); PHISCL_10047 (Uncharacterized protein); PHISCL_09852 (Checkpoint protein kinase); PHISCL_09461 (WD_REPEATS_REGION domain-containing protein); PHISCL_08988 (Inducer phosphatase); PHISCL_08751 (Phosphorylase superfamily); PHISCL_09657 (ANK_REP_REGION domain-containing protein); PHISCL_08310 (Complex subunit 10); PHISCL_08209 (Protein kinase domain-containing protein); PHISCL_10007 (Uncharacterized protein); PHISCL_09996 (NACHT domain protein); PHISCL_08322 (Arrestin_C domain-containing protein); PHISCL_07351 (Ubiquitin carboxyl-terminal hydrolase); PHISCL_10779 (Alanyl-tRNA synthetase); PHISCL_06575 (HD_domain domain-containing protein); PHISCL_07324 (Uncharacterized protein); PHISCL_06919 (Uncharacterized protein); PHISCL_10120 (Kinesin light chain); PHISCL_05800 (Phosphorylase superfamily); PHISCL_09658 (Uncharacterized protein); PHISCL_05316 (Uncharacterized protein); PHISCL_09114 (HORMA domain protein); PHISCL_05725 (Kinesin light chain); PHISCL_10632 (Anaphase-Promoting Complex); PHISCL_07694 (Ubiquitin conjugating enzyme e2); PHISCL_09808 (WD_REPEATS_REGION domain-containing protein); PHISCL_07453 (Anaphase-promoting complex subunit); PHISCL_05315 (Anaphase-promoting complex subunit); PHISCL_09395 (Uncharacterized protein); PHISCL_03168 (FluG domain protein); PHISCL_02810 (Anaphase-Promoting Complex); PHISCL_03502 (Ubiquitin-conjugating enzyme); PHISCL_03175 (Spindle assembly checkpoint); PHISCL_02505 (Uncharacterized protein); PHISCL_07915 (STYKc); PHISCL_01562 (MYND-type domain-containing protein); PHISCL_03041 (Cell cycle regulatory protein); PHISCL_07340 (Checkpoint protein kinase); ALA1 (Alanine--tRNA ligase); PHISCL_07048 (G2 mitotic-specific); PHISCL_00736 (Serine/threonine-protein kinase); PHISCL_00529 (G1 S-specific cyclin); PHISCL_03904 (Uncharacterized protein); PHISCL_06113 (WD domain-containing protein); PHISCL_03404 (WD repeat protein); PHISCL_03339 (Anaphase-promoting complex subunit); PHISCL_05445 (Negative regulator of mitosis); PHISCL_04223 (TPR_REGION domain-containing protein); PHISCL_03462 (G2 mitotic-specific); PHISCL_02147 (TPR_REGION domain-containing protein); PHISCL_01128 (Cyclin-dependent kinases regulatory subunit); PHISCL_01798 (WD_REPEATS_REGION domain-containing protein); PHISCL_01479 (Checkpoint protein) -> Mixed, incl. Anaphase-promoting complex, and alpha-L-arabinofuranosidase activity
PHISCL_08684 (Uncharacterized protein); PHISCL_06195 (Malate L-lactate dehydrogenase); PHISCL_03692 (Queuosine salvage protein); PHISCL_07120 (Uncharacterized protein); PHISCL_01325 (Aromatic ring-opening dioxygenase) -> Mixed, incl. Allantoin metabolic process, and Gamma-glutamylcyclotransferase
PHISCL_10534 (G1 S-specific cyclin); PHISCL_10453 (WD domain-containing protein); PHISCL_10047 (Uncharacterized protein); PHISCL_09852 (Checkpoint protein kinase); PHISCL_08988 (Inducer phosphatase); PHISCL_08751 (Phosphorylase superfamily); PHISCL_09657 (ANK_REP_REGION domain-containing protein); PHISCL_08310 (Complex subunit 10); PHISCL_08209 (Protein kinase domain-containing protein); PHISCL_10007 (Uncharacterized protein); PHISCL_09996 (NACHT domain protein); PHISCL_10779 (Alanyl-tRNA synthetase); PHISCL_06575 (HD_domain domain-containing protein); PHISCL_07324 (Uncharacterized protein); PHISCL_06919 (Uncharacterized protein); PHISCL_10120 (Kinesin light chain); PHISCL_05800 (Phosphorylase superfamily); PHISCL_09658 (Uncharacterized protein); PHISCL_05316 (Uncharacterized protein); PHISCL_09114 (HORMA domain protein); PHISCL_05725 (Kinesin light chain); PHISCL_10632 (Anaphase-Promoting Complex); PHISCL_07694 (Ubiquitin conjugating enzyme e2); PHISCL_07453 (Anaphase-promoting complex subunit); PHISCL_05315 (Anaphase-promoting complex subunit); PHISCL_09395 (Uncharacterized protein); PHISCL_03168 (FluG domain protein); PHISCL_02810 (Anaphase-Promoting Complex); PHISCL_03502 (Ubiquitin-conjugating enzyme); PHISCL_03175 (Spindle assembly checkpoint); PHISCL_02505 (Uncharacterized protein); PHISCL_07915 (STYKc); PHISCL_01562 (MYND-type domain-containing protein); PHISCL_03041 (Cell cycle regulatory protein); PHISCL_07340 (Checkpoint protein kinase); ALA1 (Alanine--tRNA ligase); PHISCL_07048 (G2 mitotic-specific); PHISCL_00736 (Serine/threonine-protein kinase); PHISCL_00529 (G1 S-specific cyclin); PHISCL_03904 (Uncharacterized protein); PHISCL_06113 (WD domain-containing protein); PHISCL_03339 (Anaphase-promoting complex subunit); PHISCL_05445 (Negative regulator of mitosis); PHISCL_04223 (TPR_REGION domain-containing protein); PHISCL_03462 (G2 mitotic-specific); PHISCL_02147 (TPR_REGION domain-containing protein); PHISCL_01128 (Cyclin-dependent kinases regulatory subunit); PHISCL_01798 (WD_REPEATS_REGION domain-containing protein); PHISCL_01479 (Checkpoint protein) -> Mixed, incl. Anaphase-promoting complex, and alpha-L-arabinofuranosidase activity
PHISCL_09797 (Multidrug transporter); PHISCL_08152 (Aa_trans domain-containing protein); PHISCL_05267 (Multidrug transporter); PHISCL_02075 (Multidrug transporter); PHISCL_02926 (Aa_trans domain-containing protein) -> Transmembrane amino acid transporter protein, and Biosynthesis of unsaturated fatty acids
PHISCL_09460 (Alkaline foam protein B); PHISCL_08351 (APH domain-containing protein); PHISCL_07233 (Phosphotransferase enzyme family); PHISCL_06149 (Phosphotransferase enzyme family); PHISCL_00628 (Intracellular lipid transport) -> Mixed, incl. Regulation of plasma membrane sterol distribution, and Choline/ethanolamine kinase
PHISCL_10534 (G1 S-specific cyclin); PHISCL_10453 (WD domain-containing protein); PHISCL_10047 (Uncharacterized protein); PHISCL_09852 (Checkpoint protein kinase); PHISCL_08988 (Inducer phosphatase); PHISCL_08751 (Phosphorylase superfamily); PHISCL_08310 (Complex subunit 10); PHISCL_08209 (Protein kinase domain-containing protein); PHISCL_10007 (Uncharacterized protein); PHISCL_10779 (Alanyl-tRNA synthetase); PHISCL_06575 (HD_domain domain-containing protein); PHISCL_07324 (Uncharacterized protein); PHISCL_06919 (Uncharacterized protein); PHISCL_10120 (Kinesin light chain); PHISCL_05316 (Uncharacterized protein); PHISCL_09114 (HORMA domain protein); PHISCL_05725 (Kinesin light chain); PHISCL_10632 (Anaphase-Promoting Complex); PHISCL_07694 (Ubiquitin conjugating enzyme e2); PHISCL_07453 (Anaphase-promoting complex subunit); PHISCL_05315 (Anaphase-promoting complex subunit); PHISCL_03168 (FluG domain protein); PHISCL_02810 (Anaphase-Promoting Complex); PHISCL_03502 (Ubiquitin-conjugating enzyme); PHISCL_03175 (Spindle assembly checkpoint); PHISCL_02505 (Uncharacterized protein); PHISCL_07915 (STYKc); PHISCL_03041 (Cell cycle regulatory protein); PHISCL_07340 (Checkpoint protein kinase); ALA1 (Alanine--tRNA ligase); PHISCL_07048 (G2 mitotic-specific); PHISCL_00736 (Serine/threonine-protein kinase); PHISCL_00529 (G1 S-specific cyclin); PHISCL_03904 (Uncharacterized protein); PHISCL_06113 (WD domain-containing protein); PHISCL_03339 (Anaphase-promoting complex subunit); PHISCL_05445 (Negative regulator of mitosis); PHISCL_04223 (TPR_REGION domain-containing protein); PHISCL_03462 (G2 mitotic-specific); PHISCL_02147 (TPR_REGION domain-containing protein); PHISCL_01128 (Cyclin-dependent kinases regulatory subunit); PHISCL_01798 (WD_REPEATS_REGION domain-containing protein); PHISCL_01479 (Checkpoint protein) -> Mixed, incl. Anaphase-promoting complex, and Cyclin E associated events during G1/S transition
PHISCL_10877 (Vacuolar protein sorting-associated protein); PHISCL_09894 (Signal transduction protein Syg1); PHISCL_10816 (Vacuolar protein sorting-associated protein); PHISCL_07767 (Uncharacterized protein); PHISCL_09339 (Prenylcysteine); PHISCL_07082 (Fermentation associated protein); PHISCL_07550 (Amino acid permease); PHISCL_08819 (Acetyltransferase); PHISCL_05845 (DnaJ domain protein); PHISCL_06175 (Uncharacterized protein); PHISCL_05129 (Vacuolar protein sorting-associated protein); PHISCL_05338 (Uncharacterized protein); PHISCL_04058 (Amino acid permease); PHISCL_03419 (Uncharacterized protein); PHISCL_04221 (Prenylcysteine); PHISCL_04059 (Uncharacterized protein); PHISCL_02984 (Beige BEACH domain-containing protein); PHISCL_03172 (CwfJ domain-containing protein); PHISCL_01889 (Translation initiation factor IF3); PHISCL_02436 (Amino acid permease); PHISCL_01122 (P-type ATPase); PHISCL_00679 (Protein-arginine deiminase PAD); PHISCL_02258 (Uncharacterized protein); PHISCL_04306 (Uncharacterized protein); PHISCL_04197 (Cupin domain-containing protein); PHISCL_03687 (Lariat debranching enzyme); PHISCL_02395 (Uncharacterized protein) -> Mostly uncharacterized, incl. Protein retention in Golgi apparatus, and Prenylcysteine lyase
PHISCL_10877 (Vacuolar protein sorting-associated protein); PHISCL_09894 (Signal transduction protein Syg1); PHISCL_10816 (Vacuolar protein sorting-associated protein); PHISCL_07082 (Fermentation associated protein); PHISCL_07550 (Amino acid permease); PHISCL_08819 (Acetyltransferase); PHISCL_05845 (DnaJ domain protein); PHISCL_06175 (Uncharacterized protein); PHISCL_05129 (Vacuolar protein sorting-associated protein); PHISCL_04058 (Amino acid permease); PHISCL_03419 (Uncharacterized protein); PHISCL_04221 (Prenylcysteine); PHISCL_04059 (Uncharacterized protein); PHISCL_02984 (Beige BEACH domain-containing protein); PHISCL_03172 (CwfJ domain-containing protein); PHISCL_02436 (Amino acid permease); PHISCL_01122 (P-type ATPase); PHISCL_02258 (Uncharacterized protein); PHISCL_04197 (Cupin domain-containing protein); PHISCL_03687 (Lariat debranching enzyme) -> Mixed, incl. Protein retention in Golgi apparatus, and Uncharacterized protein YjlB-like
PHISCL_10877 (Vacuolar protein sorting-associated protein); PHISCL_10816 (Vacuolar protein sorting-associated protein); PHISCL_07082 (Fermentation associated protein); PHISCL_05845 (DnaJ domain protein); PHISCL_05129 (Vacuolar protein sorting-associated protein); PHISCL_04221 (Prenylcysteine); PHISCL_03172 (CwfJ domain-containing protein); PHISCL_01122 (P-type ATPase); PHISCL_04197 (Cupin domain-containing protein); PHISCL_03687 (Lariat debranching enzyme) -> Mixed, incl. Vacuolar protein sorting-associated protein 13, and Cwf19-like protein
PHISCL_10877 (Vacuolar protein sorting-associated protein); PHISCL_10816 (Vacuolar protein sorting-associated protein); PHISCL_07082 (Fermentation associated protein); PHISCL_05129 (Vacuolar protein sorting-associated protein); PHISCL_01122 (P-type ATPase) -> Vacuolar protein sorting-associated protein 13, and Fermentation
PHISCL_09894 (Signal transduction protein Syg1); PHISCL_07550 (Amino acid permease); PHISCL_08819 (Acetyltransferase); PHISCL_02984 (Beige BEACH domain-containing protein); PHISCL_02258 (Uncharacterized protein) -> Mixed, incl. EXS family, and Acetyltransferase (GNAT) domain
PHISCL_10534 (G1 S-specific cyclin); PHISCL_10453 (WD domain-containing protein); PHISCL_10047 (Uncharacterized protein); PHISCL_09852 (Checkpoint protein kinase); PHISCL_08988 (Inducer phosphatase); PHISCL_08751 (Phosphorylase superfamily); PHISCL_08310 (Complex subunit 10); PHISCL_08209 (Protein kinase domain-containing protein); PHISCL_10779 (Alanyl-tRNA synthetase); PHISCL_06575 (HD_domain domain-containing protein); PHISCL_07324 (Uncharacterized protein); PHISCL_06919 (Uncharacterized protein); PHISCL_05316 (Uncharacterized protein); PHISCL_09114 (HORMA domain protein); PHISCL_05725 (Kinesin light chain); PHISCL_10632 (Anaphase-Promoting Complex); PHISCL_07694 (Ubiquitin conjugating enzyme e2); PHISCL_07453 (Anaphase-promoting complex subunit); PHISCL_05315 (Anaphase-promoting complex subunit); PHISCL_02810 (Anaphase-Promoting Complex); PHISCL_03502 (Ubiquitin-conjugating enzyme); PHISCL_03175 (Spindle assembly checkpoint); PHISCL_02505 (Uncharacterized protein); PHISCL_07915 (STYKc); PHISCL_03041 (Cell cycle regulatory protein); PHISCL_07340 (Checkpoint protein kinase); ALA1 (Alanine--tRNA ligase); PHISCL_07048 (G2 mitotic-specific); PHISCL_00736 (Serine/threonine-protein kinase); PHISCL_00529 (G1 S-specific cyclin); PHISCL_03904 (Uncharacterized protein); PHISCL_06113 (WD domain-containing protein); PHISCL_03339 (Anaphase-promoting complex subunit); PHISCL_05445 (Negative regulator of mitosis); PHISCL_03462 (G2 mitotic-specific); PHISCL_01128 (Cyclin-dependent kinases regulatory subunit); PHISCL_01798 (WD_REPEATS_REGION domain-containing protein); PHISCL_01479 (Checkpoint protein) -> Anaphase-promoting complex, and Cyclin E associated events during G1/S transition
PHISCL_07767 (Uncharacterized protein); PHISCL_05338 (Uncharacterized protein); PHISCL_01889 (Translation initiation factor IF3); PHISCL_00679 (Protein-arginine deiminase PAD); PHISCL_04306 (Uncharacterized protein); PHISCL_02395 (Uncharacterized protein) -> Mixed, incl. Protein-arginine deiminase activity, and Nuclear speck
PHISCL_09507 (Endonuclease); PHISCL_09920 (tRNA processing endoribonuclease); PHISCL_09200 (tRNA-splicing endonuclease subunit Sen34); PHISCL_08973 (tRNAHis guanylyltransferase); PHISCL_08890 (AT DNA binding protein); PHISCL_08992 (tRNA ligase); PHISCL_06689 (DUF159 domain protein); PHISCL_08425 (Capsular associated protein); PHISCL_05923 (Uncharacterized protein); PHISCL_05557 (Cut9 interacting protein Scn1); PHISCL_05456 (Capsular associated protein); PHISCL_06846 (tRNA 2'phosphotransferase); PHISCL_08290 (Sen15 domain-containing protein); PHISCL_04769 (Beta-lactamase domain-containing protein); PHISCL_08846 (RING finger); PHISCL_03696 (tRNA splicing endonuclease subunit); PHISCL_02754 (Putative cyclase); PHISCL_02392 (Putative cyclase); PHISCL_03631 (Glucose-6-phosphate 1-epimerase); PHISCL_06728 (PQ loop repeat protein); PHISCL_04720 (Uncharacterized protein); PHISCL_02753 (Putative cyclase) -> Mixed, incl. tRNA splicing, via endonucleolytic cleavage and ligation, and glucose-6-phosphate 1-epimerase activity
PHISCL_09507 (Endonuclease); PHISCL_09920 (tRNA processing endoribonuclease); PHISCL_08425 (Capsular associated protein); PHISCL_05557 (Cut9 interacting protein Scn1); PHISCL_05456 (Capsular associated protein); PHISCL_04769 (Beta-lactamase domain-containing protein); PHISCL_02754 (Putative cyclase); PHISCL_02392 (Putative cyclase); PHISCL_03631 (Glucose-6-phosphate 1-epimerase); PHISCL_02753 (Putative cyclase) -> Mixed, incl. glucose-6-phosphate 1-epimerase activity, and Putative cyclase
PHISCL_09507 (Endonuclease); PHISCL_09920 (tRNA processing endoribonuclease); PHISCL_08425 (Capsular associated protein); PHISCL_05456 (Capsular associated protein); PHISCL_03631 (Glucose-6-phosphate 1-epimerase) -> glucose-6-phosphate 1-epimerase activity, and Endonucleolytic cleavage involved in tRNA processing
PHISCL_10534 (G1 S-specific cyclin); PHISCL_10453 (WD domain-containing protein); PHISCL_10047 (Uncharacterized protein); PHISCL_08988 (Inducer phosphatase); PHISCL_08310 (Complex subunit 10); PHISCL_08209 (Protein kinase domain-containing protein); PHISCL_10779 (Alanyl-tRNA synthetase); PHISCL_07324 (Uncharacterized protein); PHISCL_06919 (Uncharacterized protein); PHISCL_05316 (Uncharacterized protein); PHISCL_09114 (HORMA domain protein); PHISCL_10632 (Anaphase-Promoting Complex); PHISCL_07694 (Ubiquitin conjugating enzyme e2); PHISCL_07453 (Anaphase-promoting complex subunit); PHISCL_05315 (Anaphase-promoting complex subunit); PHISCL_02810 (Anaphase-Promoting Complex); PHISCL_03502 (Ubiquitin-conjugating enzyme); PHISCL_02505 (Uncharacterized protein); PHISCL_07915 (STYKc); PHISCL_03041 (Cell cycle regulatory protein); PHISCL_07340 (Checkpoint protein kinase); ALA1 (Alanine--tRNA ligase); PHISCL_07048 (G2 mitotic-specific); PHISCL_00736 (Serine/threonine-protein kinase); PHISCL_00529 (G1 S-specific cyclin); PHISCL_03904 (Uncharacterized protein); PHISCL_06113 (WD domain-containing protein); PHISCL_03339 (Anaphase-promoting complex subunit); PHISCL_05445 (Negative regulator of mitosis); PHISCL_03462 (G2 mitotic-specific); PHISCL_01128 (Cyclin-dependent kinases regulatory subunit); PHISCL_01798 (WD_REPEATS_REGION domain-containing protein); PHISCL_01479 (Checkpoint protein) -> Anaphase-promoting complex, and Cyclin E associated events during G1/S transition
PHISCL_09200 (tRNA-splicing endonuclease subunit Sen34); PHISCL_08973 (tRNAHis guanylyltransferase); PHISCL_08890 (AT DNA binding protein); PHISCL_08992 (tRNA ligase); PHISCL_06689 (DUF159 domain protein); PHISCL_06846 (tRNA 2'phosphotransferase); PHISCL_08290 (Sen15 domain-containing protein); PHISCL_03696 (tRNA splicing endonuclease subunit); PHISCL_06728 (PQ loop repeat protein); PHISCL_04720 (Uncharacterized protein) -> tRNA splicing, via endonucleolytic cleavage and ligation, and RNA guanylyltransferase activity
